Ribosome 50S subunit in Methylovirgula ligni BW863

Genome GCF_004135935.1 (Alphaproteobacteria); 33 of 33 orthologous groups present.

- RplA, Ribosomal protein L1 (COG0081): CWB41_RS15705 (WP_115836058.1, 231 aa)
- RplB, Ribosomal protein L2 (COG0090): CWB41_RS15640 (WP_115836070.1, 279 aa)
- RplC, Ribosomal protein L3 (COG0087): CWB41_RS15655 (WP_115836067.1, 250 aa)
- RplD, Ribosomal protein L4 (COG0088): CWB41_RS15650 (WP_115836068.1, 206 aa)
- RplE, Ribosomal protein L5 (COG0094): CWB41_RS15595 (WP_115836079.1, 231 aa)
- RplF, Ribosomal protein L6P/L9E (COG0097): CWB41_RS15580 (WP_115836082.1, 177 aa)
- RplI, Ribosomal protein L9 (COG0359): CWB41_RS12715 (WP_115837557.1, 187 aa)
- RplJ, Ribosomal protein L10 (COG0244): CWB41_RS15700 (WP_115836059.1, 171 aa)
- RplK, Ribosomal protein L11 (COG0080): CWB41_RS15710 (WP_115836057.1, 142 aa)
- RplL, Ribosomal protein L7/L12 (COG0222): CWB41_RS15695 (WP_115836060.1, 125 aa)
- RplM, Ribosomal protein L13 (COG0102): CWB41_RS12635 (WP_115837571.1, 156 aa)
- RplN, Ribosomal protein L14 (COG0093): CWB41_RS15605 (WP_115836077.1, 122 aa)
- RplO, Ribosomal protein L15 (COG0200): CWB41_RS15560 (WP_115836085.1, 161 aa)
- RplP, Ribosomal protein L16/L10AE (COG0197): CWB41_RS15620 (WP_115836074.1, 137 aa)
- RplQ, Ribosomal protein L17 (COG0203): CWB41_RS15530 (WP_115836090.1, 138 aa)
- RplR, Ribosomal protein L18 (COG0256): CWB41_RS15575 (WP_115836386.1, 120 aa)
- RplS, Ribosomal protein L19 (COG0335): CWB41_RS03070 (WP_115837335.1, 160 aa)
- RplT, Ribosomal protein L20 (COG0292): CWB41_RS01950 (WP_115835666.1, 121 aa)
- RplU, Ribosomal protein L21 (COG0261): CWB41_RS02390 (WP_115835589.1, 102 aa)
- RplV, Ribosomal protein L22 (COG0091): CWB41_RS15630 (WP_115836072.1, 130 aa)
- RplW, Ribosomal protein L23 (COG0089): CWB41_RS15645 (WP_115836069.1, 103 aa)
- RplX, Ribosomal protein L24 (COG0198): CWB41_RS15600 (WP_115836078.1, 105 aa)
- RplY, Ribosomal protein L25 (general stress protein Ctc) (COG1825): CWB41_RS01465 (WP_115835747.1, 228 aa)
- RpmA, Ribosomal protein L27 (COG0211): CWB41_RS02395 (WP_115835588.1, 91 aa)
- RpmB, Ribosomal protein L28 (COG0227): CWB41_RS05140 (WP_115835270.1, 95 aa)
- RpmC, Ribosomal protein L29 (COG0255): CWB41_RS15615 (WP_115836075.1, 69 aa)
- RpmD, Ribosomal protein L30/L7E (COG1841): CWB41_RS15565 (WP_115836084.1, 65 aa)
- RpmE, Ribosomal protein L31 (COG0254): CWB41_RS06190 (WP_115835489.1, 77 aa)
- RpmF, Ribosomal protein L32 (COG0333): CWB41_RS09200 (WP_115837136.1, 62 aa)
- RpmG, Ribosomal protein L33 (COG0267): CWB41_RS12450 (WP_115836423.1, 55 aa)
- RpmH, Ribosomal protein L34 (COG0230): CWB41_RS02250 (WP_115835612.1, 44 aa)
- RpmI, Ribosomal protein L35 (COG0291): CWB41_RS01955 (WP_115835665.1, 66 aa)
- RpmJ, Ribosomal protein L36 (COG0257): CWB41_RS01440 (WP_115835752.1, 41 aa)
